glutathione-peroxide redox reactions

Organism: Arabidopsis halleri
Source: AhalleriCyc enzyme list, placed on PMN pathways by enzyme name (computationally predicted pathway/genome database)

Steps:
1. 2 glutathione + hydrogen peroxide => glutathione disulfide + 2 H2O (EC 1.11.1.9; GLUTATHIONE-PEROXIDASE-RXN)
   enzyme: glutathione peroxidase, encoded by Ah53U00010, Ah6G37270, Ah4G06290, Ah4G15990, Ah4G16000, Ah4G16890, Ah4G32110, Ah4G38020, Ah5G35300, Ah2G01970
   follows step 3
2. 2 glutathione + a hydroperoxy-fatty-acyl-[lipid] => glutathione disulfide + a hydroxy-fatty-acyl-[lipid] + H2O (EC 1.11.1.12; 1.11.1.12-RXN)
   enzyme: glutathione peroxidase, encoded by Ah53U00010, Ah6G37270, Ah4G06290, Ah4G15990, Ah4G16000, Ah4G16890, Ah4G32110, Ah4G38020, Ah5G35300, Ah2G01970
   follows step 3
3. glutathione disulfide + NADPH + H+ => 2 glutathione + NADP+ (EC 1.8.1.7; GLUTATHIONE-REDUCT-NADPH-RXN)
   enzyme: glutathione reductase, encoded by Ah5G24940, Ah4G37670, Ah3G26250, Ah3G29830
   follows step 1

Genes (14): Ah53U00010, Ah6G37270, Ah4G06290, Ah4G15990, Ah4G16000, Ah4G16890, Ah4G32110, Ah4G38020, Ah5G35300, Ah2G01970, Ah5G24940, Ah4G37670, Ah3G26250, Ah3G29830

Identifier: PWY-4081
Pathway class: Reductant Biosynthesis
Evidence in the reference record: computational

Summary (from the reference record of this pathway):
General background: Within their life cycle plants are constantly confronted with the production of reactive oxygen species (ROS) generated in several metabolic processes such as photosynthesis and respiration. Plants have developed a sophisticated defense system including non-enzymatic and highly efficient enzymatic mechanisms to be protected from oxidative damage [PMID 11867229]. Thiols such as the main thiol and reductant in plants glutathione are involved in the detoxification of ROS and related stress factors maintaining the redox balance of the cell (see γ-glutamyl cycle). About the pathway: This pathway shows the reduction of various molecules such as peroxides, or protein-disulfides that are formed from two molecules of glutathione (GSH) and are condensed into the oxidized form of glutathione disulfide (GSSG). The Arabidopsis genome contains a small group of 8 genes encoding for glutathione peroxidases (GLX1-8) which have been shown to be expressed in various cell compartments [PMID 14617062] [PMID 17096689]. Amongst those GLX6 has been demonstrated to catalyze the reduction of hydroperoxides of phospholipids, hence acting as a phospholipid hydroperoxide glutathione peroxidase (PHGPX) (EC 1.11.1.12) in both mitochondria and cytosol [PMID 9511228] [PMID 14617062]. The exact molecular function of most of the remaining glutathione peroxidases remain to be experimentally verified, but it has been suggested that those isoenzymes may function to detoxify hydrogen peroxide using thioredoxin instead of glutathione [PMID 17096689]. The back reaction from GSSG to GSH is catalyzed by glutathione reductase. The gene encoding this enzyme has been identified and characterized in Arabidopsis thaliana. Genomic southern analysis indicates that GR exists as a single copy gene in Arabidopsis thaliana.
